Minicystis-rosea (paromita98/RECONSTRUCTION-OF-GENOME-SCALE-METABOLIC-MODEL): L-lysine degradation II (L-pipecolate pathway)
Organism: Minicystis rosea
5 reactions and 9 genes.

1. L-Pipecolate:oxygen 1,6-oxidoreductase (rxn01580_c0), EC 1.5.3.7
   O2 + L-Pipecolate => H+ + H2O2 + delta1-Piperideine-6-L-carboxylate  (cytosol)
   Genes: NZ_CP016211_1_12518023_12519180

2. L-2-Aminoadipate-6-semialdehyde:NAD(P)+ 6-oxidoreductase (rxn02224_c0), EC 1.2.1.31
   PPi + alpha-Aminoadipoyl-C6-AMP => ATP + L-2-Aminoadipate  (cytosol)
   Genes: NZ_CP016211_1_11092976_11083581 or NZ_CP016211_1_2658558_2660138 or NZ_CP016211_1_3333919_3325826 or NZ_CP016211_1_3346273_3336812 or NZ_CP016211_1_3995172_3994021 or NZ_CP016211_1_946471_955791 or NZ_CP016211_1_955948_965331

3. L-2-Aminoadipate:2-oxoglutarate aminotransferase (rxn01423_c0), EC 2.6.1.39
   2-Oxoglutarate + L-2-Aminoadipate <=> L-Glutamate + 2-Oxoadipate  (cytosol)
   Genes: NZ_CP016211_1_14101452_14102555

4. L-2-Aminoadipate-6-semialdehyde:NAD+ 6-oxidoreductase (rxn02226_c0), EC 1.2.1.31
   H2O + NAD + 2-Aminoadipate 6-semialdehyde <=> 2 H+ + NADH + L-2-Aminoadipate  (cytosol)
   Genes: NZ_CP016211_1_11092976_11083581 or NZ_CP016211_1_2658558_2660138 or NZ_CP016211_1_3333919_3325826 or NZ_CP016211_1_3346273_3336812 or NZ_CP016211_1_3995172_3994021 or NZ_CP016211_1_946471_955791 or NZ_CP016211_1_955948_965331

5. L-2-Aminoadipate-6-semialdehyde:NADP+ 6-oxidoreductase (rxn02227_c0), EC 1.2.1.31
   H2O + NADP + 2-Aminoadipate 6-semialdehyde <=> 2 H+ + NADPH + L-2-Aminoadipate  (cytosol)
   Genes: NZ_CP016211_1_11092976_11083581 or NZ_CP016211_1_2658558_2660138 or NZ_CP016211_1_3333919_3325826 or NZ_CP016211_1_3346273_3336812 or NZ_CP016211_1_3995172_3994021 or NZ_CP016211_1_946471_955791 or NZ_CP016211_1_955948_965331